Phospholipid metabolism in Gordonia spumicola

Class: Lipid metabolism. Proteins placed by automatic annotation (unreviewed entries).

Other members. Genes: pgsA (nbrc107696_30070, A0A7I9VBN6), nbrc107696_35340 (A0A7I9VCI7)
